Pentose phosphate pathway in Halotalea alkalilenta IHB B 13600

Genome GCF_001648175.1 (Gammaproteobacteria); 8 of 8 orthologous groups present.

- Zwf, Glucose-6-phosphate dehydrogenase (COG0364; EC 1.1.1.49): A5892_RS05920 (WP_064122015.1, 491 aa)
  D-glucose 6-phosphate + NADP(+) = 6-phospho-D-glucono-1,5-lactone + NADPH + H(+)
- Pgl, 6-phosphogluconolactonase (COG0363; EC 3.1.1.31): A5892_RS05925 (WP_064122016.1, 224 aa), A5892_RS13990 (WP_064123316.1, 265 aa)
  6-phospho-D-glucono-1,5-lactone + H2O = 6-phospho-D-gluconate + H(+)
- Gnd, 6-phosphogluconate dehydrogenase (COG0362; EC 1.1.1.44): A5892_RS14865 (WP_064123452.1, 471 aa)
  6-phospho-D-gluconate + NADP(+) = D-ribulose 5-phosphate + CO2 + NADPH
- Rpe, Ribulose-5-phosphate 3-epimerase (COG0036; EC 5.1.3.1): A5892_RS14060 (WP_064123329.1, 237 aa)
  D-ribulose 5-phosphate = D-xylulose 5-phosphate
- RpiA, Ribose 5-phosphate isomerase A (COG0120; EC 5.3.1.6): A5892_RS03365 (WP_064121600.1, 233 aa)
  aldehydo-D-ribose 5-phosphate = D-ribulose 5-phosphate
- RpiB, Ribose 5-phosphate isomerase B (COG0698; EC 5.3.1.6): A5892_RS00760 (WP_064121167.1, 161 aa), A5892_RS15515 (WP_064123550.1, 150 aa)
  aldehydo-D-ribose 5-phosphate = D-ribulose 5-phosphate
- TktA, Transketolase (COG0021; EC 2.2.1.1): A5892_RS00770 (WP_064121169.1, 663 aa)
  D-sedoheptulose 7-phosphate + D-glyceraldehyde 3-phosphate = aldehydo-D-ribose 5-phosphate + D-xylulose 5-phosphate
- TalB, Transaldolase (COG0176; EC 2.2.1.2): A5892_RS17935 (WP_064123948.1, 316 aa)
  D-sedoheptulose 7-phosphate + D-glyceraldehyde 3-phosphate = D-erythrose 4-phosphate + beta-D-fructose 6-phosphate
